# Valine, leucine and isoleucine degradation - Apilactobacillus apisilvae
KEGG pathway aapi00280
Organism: Apilactobacillus apisilvae (Prokaryotes > Bacteria > Bacilli > Apilactobacillus)
The steps and any description are KEGG's general ones. This genome's genes are matched to them by orthology.
Class: Metabolism > Amino acid metabolism

Reactions:
Acetyl-CoA <=> Acetoacetyl-CoA. 2 Acetyl-CoA <=> CoA + Acetoacetyl-CoA (R00238, EC 2.3.1.9). Catalysed by acetyl-CoA C-acetyltransferase: MOO46_05040.
Acetyl-CoA + Acetoacetyl-CoA => (S)-3-Hydroxy-3-methylglutaryl-CoA. (S)-3-Hydroxy-3-methylglutaryl-CoA + CoA <=> Acetyl-CoA + H2O + Acetoacetyl-CoA (R01978, EC 2.3.3.10). Catalysed by hydroxymethylglutaryl-CoA synthase: MOO46_02600.
